Ion transport by P-type ATPases

Organism: Saccharomyces cerevisiae
Source: Reactome R-SCE-936837; GO: monoatomic ion transmembrane transport (GO:0034220)

Inferred computationally, by protein orthology, from the curated human pathway; names of forms and residue numbers follow that pathway's proteins.

Parent pathway: Ion channel transport

References, PMID: 15071553

Steps (the source gives no order; links and order are inferred where one step's product is used by another):

Step 1: P-type ATPase type IV subfamily transporters may mediate phospholipid transfer
ATP [cytosol] + APLs [external side of plasma membrane] + H2O [cytosol] -> Pi [cytosol] + ADP [cytosol] + APLs [cytoplasmic side of plasma membrane]
Catalysed by: P-type ATPases type IV [plasma membrane], ATPase-coupled intramembrane lipid carrier activity (EC 7.6.2.1)
Where:
  APLs = any of PE, PS
  PE = phosphatidylethanolamine zwitterion
  PS = 3-sn-phosphatidyl-L-serine
  P-type ATPases type IV = any of Homologues of ATP8A1, Homologues of ATP8B1, Homologues of ATP8B2, ATP9A (NEO1), ATP9B (NEO1), Homologues of ATP8B3, Homologues of ATP8B4, ATP8A2 (DRS2)
  Homologues of ATP8A1 = any of ATP8A1 (DRS2), ATP8A1 (DNF3)
  Homologues of ATP8B1 = any of ATP8B1 (DRS2), ATP8B1 (DNF3)
  Homologues of ATP8B2 = any of ATP8B2 (DRS2), ATP8B2 (DNF3)
  Homologues of ATP8B3 = any of ATP8B3 (DRS2), ATP8B3 (DNF3)
  Homologues of ATP8B4 = any of ATP8B4 (DRS2), ATP8B4 (DNF3)
References, PMID: 15919184
Next: step 2

Step 2: P-type ATPases type IV transport internal-facing APLs to external side of the plasma membrane
ATP [cytosol] + APLs [cytoplasmic side of plasma membrane] + H2O [cytosol] -> Pi [cytosol] + APLs [external side of plasma membrane] + ADP [cytosol]
Catalysed by: P-type ATPases type IV [plasma membrane], ATPase-coupled intramembrane lipid carrier activity (EC 7.6.2.1)
References, PMID: 15919184
Next: step 1

Step 3: PMCA extrusion of Ca2+
Ca2+ [cytosol] -> Ca2+ [extracellular region]
Catalysed by: PMCAs [plasma membrane], P-type calcium transporter activity (EC 7.2.2.10)
Where:
  PMCAs = any of ATP2B1 (PMC1), ATP2B2 (PMC1), ATP2B4 (PMC1)
References, PMID: 5961668, 2844759, 15709690, 6218823

Step 4: ATP2C1/2:Mg2+ transport cytosolic Ca2+ to Golgi lumen
ATP [cytosol] + Ca2+ [cytosol] + H2O [cytosol] -> Pi [cytosol] + ADP [cytosol] + Ca2+ [Golgi lumen]
Catalysed by: ATP2C1/2:Mg2+ [Golgi membrane], P-type calcium transporter activity (EC 7.2.2.10)
Where:
  ATP2C1/2:Mg2+ = complex of Mg2+, PMR1
References, PMID: 10767338, 10615129, 15831496

Step 5: ATP13A4,5 transport divalent ions from extracellular region to cytosol
ATP [cytosol] + divalent metal cation [extracellular region] + H2O [cytosol] -> Pi [cytosol] + ADP [cytosol] + divalent metal cation [cytosol]
Catalysed by: ATP13A4, 5 [plasma membrane], ATPase-coupled monoatomic cation transmembrane transporter activity
Where:
  ATP13A4, 5 = any of ATP13A4 (YPK9), ATP13A5 (YPK9)
References, PMID: 19345671, 15925480

Step 6: ATP7B transports cytosolic Cu1+ to Golgi lumen
ATP [cytosol] + Cu1+ [cytosol] + H2O [cytosol] -> Cu1+ [Golgi lumen] + Pi [cytosol] + H+ [cytosol] + ADP [cytosol]
Catalysed by: ATP7B (CCC2) [Golgi membrane], P-type monovalent copper transporter activity (EC 7.2.2.8)
Where:
  Cu1+ = copper(1+)
References, PMID: 7626145, 40414313, 8298639, 9307043

Step 7: ATP13A1 transports Mn2+ from cytosol to ER lumen
ATP [cytosol] + Mn2+ [cytosol] + H2O [cytosol] -> Pi [cytosol] + Mn2+ [endoplasmic reticulum lumen] + ADP [cytosol]
Catalysed by: ATP13A1 (SPF1) [endoplasmic reticulum membrane], ABC-type manganese transporter activity (EC 7.2.2.5)
References, PMID: 24392018

Step 8: ATP13A2 transports cations from cytosol to lysosomal lumen
ATP [cytosol] + H2O [cytosol] + cation [cytosol] -> Pi [cytosol] + ADP [cytosol] + cation [lysosomal lumen]
Catalysed by: ATP13A2 (YPK9) [lysosomal lumen], ATPase-coupled monoatomic cation transmembrane transporter activity
References, PMID: 23196729, 22186024

Members (8): CCC2, DNF3, DRS2, NEO1, PMC1, PMR1, SPF1, YPK9